Organism: Pedococcus badiiscoriae. Proteins placed by automatic annotation (unreviewed entries).

Sub-pathway: heme O from protoheme
Step 1 of 1: heme o synthase (EC 2.5.1.141). Genes: ctaB (BJ986_002884, A0A852WGQ8)
  heme b + (2E,6E)-farnesyl diphosphate + H2O = Fe(II)-heme o + diphosphate [RHEA:28070]

Pathway: heme O biosynthesis (porphyrin-containing compound metabolism) in Pedococcus badiiscoriae.
